Organism: Arenimonas donghaensis DSM 18148 = HO3-R19. Proteins placed by automatic annotation (unreviewed entries).

Member: molybdopterin synthase (EC 2.8.1.12). Genes: N788_08870 (A0A087MFB2)
  2 [molybdopterin-synthase sulfur-carrier protein]-C-terminal-Gly-aminoethanethioate + cyclic pyranopterin phosphate + H2O = molybdopterin + 2 [molybdopterin-synthase sulfur-carrier protein]-C-terminal Gly-Gly + 2 H(+) [RHEA:26333]
Member: molybdopterin molybdotransferase (EC 2.10.1.1). Genes: N788_01785 (A0A087MM25)
  adenylyl-molybdopterin + molybdate = Mo-molybdopterin + AMP + H(+) [RHEA:35047]
Member: GTP 3',8-cyclase (EC 4.1.99.22). Genes: moaA (N788_08855, A0A087MFA9)
  GTP + AH2 + S-adenosyl-L-methionine = (8S)-3',8-cyclo-7,8-dihydroguanosine 5'-triphosphate + 5'-deoxyadenosine + L-methionine + A + H(+) [RHEA:49576]
Member: cyclic pyranopterin monophosphate synthase (EC 4.6.1.17). Genes: N788_08860 (A0A087MFB0)
  (8S)-3',8-cyclo-7,8-dihydroguanosine 5'-triphosphate = cyclic pyranopterin phosphate + diphosphate [RHEA:49580]
Other members. Genes: N788_10740 (A0A087MJV2)

Pathway: molybdopterin biosynthesis (cofactor biosynthesis) in Arenimonas donghaensis DSM 18148 = HO3-R19.
